Acetoin degradation in Rhodococcus rhodnii LMG 5362

Class: Ketone degradation. Proteins placed by automatic annotation (unreviewed entries).

Other members. Genes: Rrhod_0414 (R7WSD2)
